Carbohydrate-active enzymes of one genome, by CAZy family (JGI protein ids).
Glycoside Hydrolases (GH) in 269 proteins; GlycosylTransferases (GT) in 84 proteins; Polysaccharide Lyases (PL) in 16 proteins; Carbohydrate Esterases (CE) in 31 proteins; Auxiliary Activitys (AA) in 83 proteins; Carbohydrate-Binding Modules (CBM) in 56 proteins

GH1
  711490
  300096
GH2
  713370
  736508
  748134
  446119
  719912
  270261
  783169
  793216
  718753
  197506
GH3
  337290
  706808
  792508
  783529
  738704
  763088
  792793
  432144
  676045
  800008
  782242
  215456
  35973
  720741
  336919
GH5
  57356
  630470
  669665
  69246
  314181
  787126
  757176
  157399
  775468
  628605
  750101
  728126
  176697
  786664
  797447
  696627
GH6
  784951
GH7
  786299
  494199
  435234
  364779
GH7+CBM1
  782777
GH10
  782845
GH10+CBM1
  525925
GH11
  794556
  715555
GH11+CBM1
  37251
GH12
  562325
  289807
  751977
GH13
  787907
  270128
  641988
GH13+GH133
  786586
GH15
  603845
  761774
GH15+CBM20
  771905
  96334
GH16
  711800
  786918
  432656
  303810
  682401
  783651
  784167
  730422
  123639
  199554
  787301
  200015
  797983
  781572
  499022
GH16+CBM1
  713029
GH17
  233335
  195318
  459275
  793153
  717574
  762302
GH18
  322178
  785040
  96429
  128047
  794822
  775056
  57595
  133483
  509848
  166760
  764016
  791698
GH18+CBM1
  552472
  520325
GH20
  760812
  781569
GH25
  710470
GH26
  78866
GH27
  781945
GH27+CBM35
  736346
GH28
  197367
  797979
  233485
  741952
  171927
  757026
  791226
  784779
  89245
GH29
  461668
GH30
  59301
  798287
  736110
  717834
GH31
  412961
  774692
  782167
  382531
  765957
  795336
GH32
  776197
GH35
  700512
GH36
  782897
  745411
GH37
  790811
  65650
  469858
GH38
  789453
GH43
  784886
  431328
  89458
  444127
  15065
  536322
  597486
  759152
  720328
GH43+CBM35
  782168
  736783
GH43+CBM91
  798173
  330155
  714587
GH43+CBMnc
  748100
  432272
  671964
  218939
GH45
  33515
  467758
GH47
  787486
  720701
  748950
  338060
  792221
  788715
  588420
  513978
GH49
  729598
GH51
  787411
  652068
GH53
  131442
GH54+CBM42
  716202
  736109
  698019
GH55
  799646
  305514
  743922
  488634
  177788
  223188
  775538
  781810
  788598
GH62
  757653
GH63
  774365
GH64
  785767
  792193
  729402
  760503
  165051
GH67
  767771
GH71
  784561
  795185
  746710
  749047
GH72
  714009
  734473
  654028
GH72+CBM43
  719056
  785204
GH74+CBM1
  773580
GH75
  625066
GH76
  787685
  712697
  704215
  128681
  784410
  34092
  789838
  35309
  233467
  712158
GH78
  797753
  789461
  716112
  197361
  718476
GH79
  720217
  715680
  448285
  428637
GH81
  620179
GH89
  780823
GH92
  779120
  784455
  145166
  725833
  795844
  279833
GH93
  739248
  705492
  270353
GH94
  785206
GH95
  37745
GH105
  722182
  266242
  199019
GH114
  720981
GH115
  752092
  37719
GH125
  795412
  711874
  270463
GH127
  787732
GH128
  769007
  775248
  730208
GH131
  315856
GH131+CBM1
  436448
GH132
  721267
  759378
GH135
  795446
GH142
  774132
GH146
  771314
  456487
GH152
  719129
GH154
  710053
GH184
  112992
GH195
  716615
GHnc
  794140
  463428
  741193
  734958
  719588
  762891
  783419
GT1
  774407
  399563
  448742
  758591
  460692
  783273
  154525
GT2
  790302
  720430
  784747
  799767
  789412
  724228
  346746
  763532
  471914
  374928
GT3
  562994
GT4
  244051
  750466
  729985
GT8
  712019
  784766
  514128
GT15
  726597
  788349
  383435
  771921
  717478
  229318
GT17
  65453
GT20
  463691
  711972
  724413
GT21
  774822
GT22
  713655
  89317
  75653
  782066
GT24
  586209
GT31
  291319
GT32
  782277
  388872
GT33
  659769
GT34
  785668
  729744
GT35
  783641
GT39
  502778
  716991
  711355
GT41
  719504
GT48
  785417
GT50
  767577
GT57
  78747
  792707
GT58
  6343
GT59
  713129
GT62
  724286
  372205
  738550
  130109
GT66
  770074
GT69
  718968
GT71
  783026
GT76
  788731
GT90
  783779
  753043
  371631
  748934
  70933
  775543
GT139
  748216
GTnc
  715670
  294417
  761373
  784615
  786608
  715625
  199939
  789634
  796191
  711545
  785119
  452478
PL1
  721089
  767469
  112168
  156950
  779686
  161138
  719477
PL3
  243308
PL4
  395480
  766001
  795183
  297407
PL7
  526497
PL20
  787829
PL26
  448923
PL42
  789130
CE1
  761948
  23156
  371915
  784025
  742345
CE3
  757379
CE4
  732691
  791956
CE5
  710322
  712385
  209441
  714980
  576064
  788799
CE5+CBM1
  718616
CE8
  737733
  759372
CE9
  781766
CE12
  461442
  164064
  728618
  783903
CE15
  420882
  796585
CE16
  762671
  132785
CEnc
  789202
  735278
  182716
  739200
AA1
  202789
  638584
  260659
  787245
  58585
  469805
  739439
  712833
  589368
  641903
  792930
  787794
AA2
  800023
  724905
  333680
  498372
AA3
  782504
  730759
  603674
  756311
  794195
  127991
  783745
  15141
  40851
  789499
  190007
  799694
  6984
  105261
  714167
  709396
  714627
  792373
  782481
  13564
  787112
  668705
  722435
AA4
  324001
  718186
AA5
  376072
  339559
AA6
  552842
AA7
  796097
AA8
  715441
  782986
  714098
AA8+AA3
  797439
AA8+AA3+CBM1
  709267
AA9
  789789
  797443
  460570
  794175
  763997
  531952
  162914
  714821
  788600
  793843
  719529
  717707
  714162
  710844
  326861
AA9+CBM1
  792302
  768690
  156687
  150367
AA9+CBM18
  800021
AA11
  713299
  406636
  721225
  715076
AA12
  717476
  463257
  715343
AA16
  390809
  715969
AAnc
  781966
CBM1
  714788
  719156
CBM1+GH5
  345106
  631440
CBM1+GH6
  784812
CBM13
  712572
  787574
CBM18+CBM18+GH18
  310963
CBM18+CE4+CBM18
  299469
CBM18+GH16
  788961
CBM20
  748205
CBM21
  717807
CBM32+AA5
  714282
CBM48
  407042
  671822
CBM48+GH13
  23075
CBM50
  711518
  223933
CBM50+CBM50
  547929
CBM50+CBM50+CBM18
  767687
CBM50+CBM50+CBM50+CBM50+CBM50
  789367
CBM63
  50808
CBMnc
  789710

Together, these records describe Xylaria sp. FL1777 v1.0 (XyFL1777_1).